# Two-component system - Chlamydia felis Fe/C-56
KEGG pathway cfe02020
Organism: Chlamydia felis Fe/C-56 (Prokaryotes > Bacteria > Chlamydiota > Chlamydia)
Genes are placed on KEGG's reference pathway by orthology. The organism may not use every step.
Class: Environmental Information Processing > Signal transduction

## Interactions and regulation (reference wiring, genes placed by orthology)
- Key: -> activation, -| inhibition, => induced expression, =| repressed expression, --- binding, -+- dissociation, ..> indirect effect, -/- lost interaction, ... state change.
- D-Glucose 6-phosphate is linked to uhpC (relation type not given)
- Acetoacetate is linked to atoS (relation type not given)
- atoS -> atoC (phosphorylation)

## Genes
- htrA (CF0231): DO serine protease [K04771; EC 3.4.21.107]
- rpoF (CF0579): DNA-directed RNA polymerase sigma 28 [K02405]
- dnaA2 (CF0639): chromosomal replication initiator protein [K02313]
- dnaA1 (CF0534): chromosomal replication initiator protein [K02313]
- uhpC (CF0930): hexosphosphate transport [K07783]
- atoS (CF0850): nitrogen regulation two-component sensor histidine kinase ntrB [K07710; EC 2.7.13.3]
- atoC (CF0852): nitrogen regulation two-component transcription regulatory protein [K07714]
- rpoN (CF0027): DNA-directed RNA polymerase sigma 54 [K03092]
- cpkR (CF0519): cAMP-dependent protein kinase regulatory chain [K10914]
- cydA (CF0341): cytochrome D ubiquinol oxidase subunit I [K00425; EC 7.1.1.7]
- cydB (CF0342): cytochrome D oxidase subunit II [K00426; EC 7.1.1.7]
